A KEGG organism pathway
Organism: Sulfurospirillum sp. 1612 (Prokaryotes > Bacteria > Campylobacterota > Sulfurospirillum)
The steps and any description are KEGG's general ones. This genome's genes are matched to them by orthology.
Only part of this genome's gene assignments is listed here.

## Genes
ruvC (SFB89_11930): crossover junction endodeoxyribonuclease RuvC [K01159; EC 3.1.21.10]
dnaG (SFB89_10665): DNA primase [K02316; EC 2.7.7.101]
dnaE (SFB89_07530): DNA polymerase III subunit alpha [K02337; EC 2.7.7.7]
dnaN (SFB89_00010): DNA polymerase III subunit beta [K02338; EC 2.7.7.7]
ruvA (SFB89_05705): Holliday junction branch migration protein RuvA [K03550]
ruvB (SFB89_03100): holliday junction DNA helicase RuvB [K03551; EC 5.6.2.4]
recA (SFB89_11670): recombination protein RecA [K03553]
recQ (SFB89_10060): ATP-dependent DNA helicase RecQ [K03654; EC 5.6.2.4]
recG (SFB89_04985): ATP-dependent DNA helicase RecG [K03655; EC 5.6.2.4]
recJ (SFB89_00205): single-stranded-DNA-specific exonuclease [K07462; EC 3.1.-.-]

This pathway is Homologous recombination - Sulfurospirillum sp. 1612.
KEGG pathway sulu03440
Class: Genetic Information Processing > Replication and repair

Homologous recombination (HR) is essential for the accurate repair of DNA double-strand breaks (DSBs), potentially lethal lesions. HR takes place in the late S-G2 phase of the cell cycle and involves the generation of a single-stranded region of DNA, followed by strand invasion, formation of a Holliday junction, DNA synthesis using the intact strand as a template, branch migration and resolution. It is investigated that RecA/Rad51 family proteins play a central role. The breast cancer susceptibility protein Brca2 and the RecQ helicase BLM (Bloom syndrome mutated) are tumor suppressors that maintain genome integrity, at least in part, through HR.
